Peptidoglycan recycling in Rhizobium oryziradicis

Class: Cell wall biogenesis. Proteins placed by automatic annotation (unreviewed entries).

Member: anhydro-N-acetylmuramic acid kinase (EC 2.7.1.170). Genes: anmK (BJF95_21180, A0A1Q8ZPJ2)
  1,6-anhydro-N-acetyl-beta-muramate + ATP + H2O = N-acetyl-D-muramate 6-phosphate + ADP + H(+) [RHEA:24952]
